730.57 (emmamglass/Bacterial_Pathogens_GENRE_Database): Transport
Organism: Pseudactinobacillus ducreyi
42 reactions.
The model file names no subsystems; reactions are grouped by the subsystem or pathway that their identifiers have in BiGG, VMH, KEGG or MetaCyc, so a group may be only a fragment of its pathway.

1. Fe (III) Reductase (methylmenaquinone 7: 2H per 2 e-) (rxn13703_c)
   2 fe3 [extracellular] + methymenaquinol 7 [extracellular] ⇌ methylmenaquinone 7 [cytosol] + 2 H+ [cytosol] + 2 Fe2+ [cytosol]

2. Manganese oxide reductase (rxn13724_c)
   2 H+ [extracellular] + methymenaquinol 7 [extracellular] + Manganese(IV) oxide [extracellular] ⇌ 2 H2O [cytosol] + Mn2+ [cytosol] + methylmenaquinone 7 [cytosol]

3. manganese transport in via proton symport (rxn05618_c), EC 2.A.55.-.-
   Mn2+ [extracellular] + H+ [extracellular] ⇌ Mn2+ [cytosol] + H+ [cytosol]

4. Tetrathionate Reductase (rxn13752_c)
   Tetrathionate [extracellular] + methymenaquinol 7 [extracellular] ⇌ 2 H2S2O3 [cytosol] + methylmenaquinone 7 [cytosol]

5. Tetrathionate Reductase (rxn30534_c)
   Tetrathionate [extracellular] + Ubiquinol-8 [extracellular] ⇌ 2 H2S2O3 [cytosol] + Ubiquinone-8 [cytosol]

6. Sulfite Reductase (methylmenaquinone) (rxn13746_c)
   Sulfite [extracellular] + 3 methymenaquinol 7 [extracellular] ⇌ 3 H2O [cytosol] + H2S [cytosol] + 3 methylmenaquinone 7 [cytosol]

7. Co(III) Reductase: S. oneidensis (rxn13679_c)
   methymenaquinol 7 [extracellular] + 2 Co3+ [extracellular] ⇌ 2 H+ [cytosol] + 2 Co2+ [cytosol] + methylmenaquinone 7 [cytosol]

8. cobalt (Co+2) transport out via proton antiport (periplasm) (rxn08240_c)
   H+ [extracellular] + Co2+ [extracellular] ⇌ H+ [cytosol] + Co2+ [cytosol]

9. Nadh Transport, Glyoxysome (rxn34460_c)
   H+ [extracellular] ⇌ NADH [cytosol] + H+ [cytosol]

10. RXN0-5267.cp (rxn26298_c)
   4 H+ [extracellular] ⇌ 4 H+ [cytosol]

11. rxn11316 (rxn11316_c)
   3-Methyl-2-oxobutanoate [extracellular] ⇌ 3-Methyl-2-oxobutanoate [cytosol]

12. 3-Methyl-2-oxopentanoate transport, diffusion, mitochondrial (rxn09798_c)
   3MOP [extracellular] ⇌ 3MOP [cytosol]

13. L-Aspartate Oxidase (rxn13664_c)
   H2O [extracellular] + Sulfite [extracellular] + 2 Cytochrome c3+ [extracellular] ⇌ Sulfate [cytosol] + 3 H+ [cytosol] + 2 Cytochrome c2+ [cytosol]

14. cytochrome-c reductase (ubiquinol8: 4 protons translocated) (rxn13689_c), EC 1.10.2.2
   2 H+ [extracellular] + 2 Cytochrome c3+ [extracellular] + Ubiquinol-8 [extracellular] ⇌ 4 H+ [cytosol] + 2 Cytochrome c2+ [cytosol] + Ubiquinone-8 [cytosol]

15. electrogenic potassium:proton antiport (rxn41398_c)
   2 H+ [extracellular] + K+ [extracellular] ⇌ K+ [cytosol] + 2 H+ [cytosol]

16. Mitochondrial thiamine pyrophosphate carrier 1 (rxn13096_c)
   TPP [extracellular] ⇌ TPP [cytosol]

17. Dipeptide transport (met-ala) (rxn30281_c)
   L-met-L-ala [extracellular] ⇌ L-met-L-ala [cytosol]

18. Cotransport of L-histidine and H+ (rxn44825_c)
   2 H+ [extracellular] + 2 L-Histidine [extracellular] ⇌ 2 H+ [cytosol] + 2 L-Histidine [cytosol]

19. Transport of dethiobiotin, mitochondrial (rxn13121_c)
   Dethiobiotin [extracellular] ⇌ Dethiobiotin [cytosol]

20. magnesium (Mg+2) transport in/out via proton antiport (periplasm) (rxn08921_c)
   2 H+ [extracellular] + Mg [extracellular] ⇌ 2 H+ [cytosol] + Mg [cytosol]

21. Trans-Rxnavi-26568.Ce (rxn05468_c)
   O2 [extracellular] ⇌ O2 [cytosol]

22. Cotransport of L-leucine and H+ (rxn46214_c)
   2 H+ [extracellular] + 2 L-Leucine [extracellular] ⇌ 2 H+ [cytosol] + 2 L-Leucine [cytosol]

23. calcium transport in/out via proton antiporter (rxn05514_c), EC 2.A.19.-.-
   Ca2+ [extracellular] + H+ [extracellular] ⇌ Ca2+ [cytosol] + H+ [cytosol]

24. aspartate-glutamate peroxisomal shuttle (rxn09865_c)
   L-Glutamate [extracellular] + L-Aspartate [extracellular] ⇌ L-Glutamate [cytosol] + L-Aspartate [cytosol]

25. Cotransport of L-phenylalanine and H+ (rxn40745_c)
   2 L-Phenylalanine [extracellular] + 2 H+ [extracellular] ⇌ 2 L-Phenylalanine [cytosol] + 2 H+ [cytosol]

26. Trans-Rxnbwi-115362.Ce.Maizeexp.Asn_Asn (rxn05220_c)
   L-Asparagine [extracellular] ⇌ L-Asparagine [cytosol]

27. Cotransport of L-alanine and H+ (rxn47859_c)
   2 L-Alanine [extracellular] + 2 H+ [extracellular] ⇌ 2 L-Alanine [cytosol] + 2 H+ [cytosol]

28. Cotransport of L-serine and H+ (rxn42988_c)
   2 L-Serine [extracellular] + 2 H+ [extracellular] ⇌ 2 L-Serine [cytosol] + 2 H+ [cytosol]

29. sodium independent glutamine/arginine exchange (rxn27379_c)
   L-Arginine [extracellular] + L-Glutamine [extracellular] ⇌ L-Arginine [cytosol] + L-Glutamine [cytosol]

30. Cotransport of L-methionine and H+ (rxn47471_c)
   2 L-Methionine [extracellular] + 2 H+ [extracellular] ⇌ 2 L-Methionine [cytosol] + 2 H+ [cytosol]

31. Na+/Proline-L symporter (periplasm) (rxn09192_c)
   L-Proline [extracellular] + Na+ [extracellular] ⇌ L-Proline [cytosol] + Na+ [cytosol]

32. Chloride/Proton Antiport (rxn08233_c)
   2 Cl- [extracellular] + H+ [extracellular] ⇌ H+ [cytosol] + 2 Cl- [cytosol]

33. Cotransport of L-cysteine and H+ (rxn47074_c)
   2 H+ [extracellular] + 2 L-Cysteine [extracellular] ⇌ 2 H+ [cytosol] + 2 L-Cysteine [cytosol]

34. L-Isoleucine Transport In Via Sodium Symport (rxn05241_c)
   L-Isoleucine [extracellular] + Na+ [extracellular] ⇌ L-Isoleucine [cytosol] + Na+ [cytosol]

35. L-Valine Transport In Via Sodium Symport (rxn05242_c)
   L-Valine [extracellular] + Na+ [extracellular] ⇌ L-Valine [cytosol] + Na+ [cytosol]

36. Ferric Iron Updtake (Oxidizing), Plasma Membrane (rxn34424_c)
   O2 [extracellular] + 4 H+ [extracellular] + 4 Fe2+ [extracellular] ⇌ 2 H2O [cytosol] + 4 fe3 [cytosol]

37. D-glucose transport via PEP:Pyr PTS (periplasm) (rxn08612_c)
   D-Glucose [extracellular] + Phosphoenolpyruvate [cytosol] → Pyruvate [cytosol] + D-glucose-6-phosphate [cytosol]

38. L-threonine  via sodium symport (periplasm) (rxn09306_c)
   L-Threonine [extracellular] + Na+ [extracellular] ⇌ L-Threonine [cytosol] + Na+ [cytosol]

39. Cotransport of L-glycine and H+ (rxn42058_c)
   2 Glycine [extracellular] + 2 H+ [extracellular] ⇌ 2 Glycine [cytosol] + 2 H+ [cytosol]

40. L-Lysine Transport Out Via Proton Antiport Reversible (rxn05305_c)
   L-Lysine [extracellular] + H+ [extracellular] ⇌ L-Lysine [cytosol] + H+ [cytosol]

41. tryptophan uptake (rxn05222_c)
   L-Tryptophan [extracellular] ⇌ L-Tryptophan [cytosol]

42. Trans-Rxnbwi-115637.Ce.Maizeexp.Tyr_Tyr (rxn05301_c), EC 2.A.3.1.-
   L-Tyrosine [extracellular] + H+ [extracellular] ⇌ H+ [cytosol] + L-Tyrosine [cytosol]